MapMan bin: RNA biosynthesis > organelle machinery > RNA polymerase activities > plastid-encoded RNA polymerase (PEP) complex > regulatory co-factor components > FSD2-interacting component PRDA1
Species: Manihot esculenta
Database: MapMan bin assignment (MapMan store resource 540)
Identifier: 15.6.1.2.3.8
Parent bin: RNA biosynthesis > organelle machinery > RNA polymerase activities > plastid-encoded RNA polymerase (PEP) complex > regulatory co-factor components

Genes assigned to this bin (1):
- LOC110628507 (protein PEP-RELATED DEVELOPMENT ARRESTED 1, chloroplastic)
